IMP biosynthesis via de novo pathway in Anaeromicropila herbilytica

Class: Purine metabolism. Proteins placed by automatic annotation (unreviewed entries).

Sub-pathway: IMP from 5-formamido-1-(5-phospho-D-ribosyl)imidazole-4-carboxamide
Step 1 of 1: IMP cyclohydrolase (EC 3.5.4.10); phosphoribosylaminoimidazolecarboxamide formyltransferase (EC 2.1.2.3). Genes: purH (bsdtb5_36110, A0A7R7IER8)
  IMP + H2O = 5-formamido-1-(5-phospho-D-ribosyl)imidazole-4-carboxamide [RHEA:18445]
  (6R)-10-formyltetrahydrofolate + 5-amino-1-(5-phospho-beta-D-ribosyl)imidazole-4-carboxamide = 5-formamido-1-(5-phospho-D-ribosyl)imidazole-4-carboxamide + (6S)-5,6,7,8-tetrahydrofolate [RHEA:22192]

Sub-pathway: N(1)-(5-phospho-D-ribosyl)glycinamide from 5-phospho-alpha-D-ribose 1-diphosphate
Step 1 of 2: amidophosphoribosyltransferase (EC 2.4.2.14). Genes: purF (bsdtb5_13020, A0A7R7IBW4)
  5-phospho-beta-D-ribosylamine + L-glutamate + diphosphate = 5-phospho-alpha-D-ribose 1-diphosphate + L-glutamine + H2O [RHEA:14905]
Step 2 of 2: phosphoribosylamine--glycine ligase (EC 6.3.4.13). Genes: purD (bsdtb5_11340, A0A7R7ICE7)
  5-phospho-beta-D-ribosylamine + glycine + ATP = N(1)-(5-phospho-beta-D-ribosyl)glycinamide + ADP + phosphate + H(+) [RHEA:17453]

Sub-pathway: N(2)-formyl-N(1)-(5-phospho-D-ribosyl)glycinamide from N(1)-(5-phospho-D-ribosyl)glycinamide (10-formyl THF route)
Step 1 of 1: phosphoribosylglycinamide formyltransferase 1 (EC 2.1.2.2). Genes: PurN (bsdtb5_11330, A0A7R7IBN9)
  N(1)-(5-phospho-beta-D-ribosyl)glycinamide + (6R)-10-formyltetrahydrofolate = N(2)-formyl-N(1)-(5-phospho-beta-D-ribosyl)glycinamide + (6S)-5,6,7,8-tetrahydrofolate + H(+) [RHEA:15053]

Sub-pathway: 5-amino-1-(5-phospho-D-ribosyl)imidazole from N(2)-formyl-N(1)-(5-phospho-D-ribosyl)glycinamide
Step 2 of 2: phosphoribosylformylglycinamidine cyclo-ligase (EC 6.3.3.1). Genes: purM (bsdtb5_11320, A0A7R7EJY3)
  2-formamido-N(1)-(5-O-phospho-beta-D-ribosyl)acetamidine + ATP = 5-amino-1-(5-phospho-beta-D-ribosyl)imidazole + ADP + phosphate + H(+) [RHEA:23032]

Sub-pathway: 5-amino-1-(5-phospho-D-ribosyl)imidazole-4-carboxylate from 5-amino-1-(5-phospho-D-ribosyl)imidazole (N5-CAIR route)
Step 1 of 2: 5-(carboxyamino)imidazole ribonucleotide synthase (EC 6.3.4.18). Genes: purK (bsdtb5_11300, A0A7R7EJC6)
  5-amino-1-(5-phospho-beta-D-ribosyl)imidazole + hydrogencarbonate + ATP = 5-carboxyamino-1-(5-phospho-D-ribosyl)imidazole + ADP + phosphate + 2 H(+) [RHEA:19317]
Step 2 of 2: 5-(carboxyamino)imidazole ribonucleotide mutase (EC 5.4.99.18). Genes: purE (bsdtb5_11310, A0A7R7EJI1)
  5-carboxyamino-1-(5-phospho-D-ribosyl)imidazole + H(+) = 5-amino-1-(5-phospho-D-ribosyl)imidazole-4-carboxylate [RHEA:13193]

Sub-pathway: 5-amino-1-(5-phospho-D-ribosyl)imidazole-4-carboxamide from 5-amino-1-(5-phospho-D-ribosyl)imidazole-4-carboxylate
Step 1 of 2: phosphoribosylaminoimidazolesuccinocarboxamide synthase (EC 6.3.2.6). Genes: purC (bsdtb5_13010, A0A7R7ICL7)
  5-amino-1-(5-phospho-D-ribosyl)imidazole-4-carboxylate + L-aspartate + ATP = (2S)-2-[5-amino-1-(5-phospho-beta-D-ribosyl)imidazole-4-carboxamido]succinate + ADP + phosphate + 2 H(+) [RHEA:22628]
Step 2 of 2: adenylosuccinate lyase (EC 4.3.2.2). Genes: bsdtb5_13030 (A0A7R7IDH2)
  (2S)-2-[5-amino-1-(5-phospho-beta-D-ribosyl)imidazole-4-carboxamido]succinate = 5-amino-1-(5-phospho-beta-D-ribosyl)imidazole-4-carboxamide + fumarate [RHEA:23920]
  N(6)-(1,2-dicarboxyethyl)-AMP = fumarate + AMP [RHEA:16853]
